A KEGG organism pathway
Organism: Evansella cellulosilytica (Prokaryotes > Bacteria > Bacilli > Evansella)
Projected from a reference pathway through KEGG orthologs, so not all of it need apply to this organism.

[Reactions]
  4-Aminobutanoate <=> Succinate semialdehyde. 4-Aminobutanoate + 2-Oxoglutarate <=> Succinate semialdehyde + L-Glutamate (R01648, EC 2.6.1.19). Catalysed by 4-aminobutyrate aminotransferase: Bcell_2834.
  L-Glutamate <=> Ammonia + 2-Oxoglutarate. L-Glutamate + NADP+ + H2O <=> 2-Oxoglutarate + Ammonia + NADPH + H+ (R00248, EC 1.4.1.13, 1.4.1.4). Catalysed by glutamate dehydrogenase (NADP+): Bcell_2228; glutamate synthase (NADPH) large chain: Bcell_0985.
  L-Glutamine + 2-Oxoglutarate => L-Glutamate. 2 L-Glutamate + NADP+ <=> L-Glutamine + 2-Oxoglutarate + NADPH + H+ (R00114, EC 1.4.1.13). Catalysed by glutamate synthase (NADPH) large chain: Bcell_0985.
  L-Glutamate => L-Glutamine. ATP + L-Glutamate + Ammonia <=> ADP + Orthophosphate + L-Glutamine (R00253, EC 6.3.1.2). Catalysed by glutamine synthetase: Bcell_2407, Bcell_2796.
  L-Glutamine => Ammonia + L-Glutamate. L-Glutamine + H2O <=> L-Glutamate + Ammonia (R00256, EC 3.5.1.2, 6.3.5.5). Catalysed by carbamoyl-phosphate synthase large subunit: Bcell_3608, Bcell_2567, Bcell_4200; carbamoyl-phosphate synthase small subunit: Bcell_2568, Bcell_4201; phosphoribosylformylglycinamidine synthase subunit PurQ / glutaminase: Bcell_0418.
  L-Glutamine => Carbamoyl phosphate. 2 ATP + L-Glutamine + HCO3- + H2O <=> 2 ADP + Orthophosphate + L-Glutamate + Carbamoyl phosphate (R00575, EC 6.3.5.5). Catalysed by carbamoyl-phosphate synthase large subunit: Bcell_3608, Bcell_2567, Bcell_4200; carbamoyl-phosphate synthase small subunit: Bcell_2568, Bcell_4201.
  2-Oxoglutaramate => 2-Oxoglutarate. 2-Oxoglutaramate + H2O <=> 2-Oxoglutarate + Ammonia (R00269, EC 3.5.1.3). Catalysed by omega-amidase: Bcell_4210.
  L-Glutamine => D-Glucosamine 6-phosphate. L-Glutamine + D-Fructose 6-phosphate <=> L-Glutamate + D-Glucosamine 6-phosphate (R00768, EC 2.6.1.16). Catalysed by glutamine---fructose-6-phosphate transaminase (isomerizing): Bcell_0173.
  L-Glutamine => 5-Phosphoribosylamine. 5-Phosphoribosylamine + Diphosphate + L-Glutamate <=> L-Glutamine + 5-Phospho-alpha-D-ribose 1-diphosphate + H2O (R01072, EC 2.4.2.14). Catalysed by amidophosphoribosyltransferase: Bcell_0420.
  Pyruvate => L-Alanine. L-Alanine + NAD+ + H2O <=> Pyruvate + Ammonia + NADH + H+ (R00396, EC 1.4.1.1). Catalysed by alanine dehydrogenase: Bcell_2864.
  2-Oxosuccinamate => Oxaloacetate. 2-Oxosuccinamate + H2O <=> Oxaloacetate + Ammonia (R00348, EC 3.5.1.3). Catalysed by omega-amidase: Bcell_4210.
  L-Aspartate => Oxaloacetate. L-Aspartate + H2O + Oxygen <=> Oxaloacetate + Ammonia + Hydrogen peroxide (R00357, EC 1.4.3.16). Catalysed by L-aspartate oxidase: Bcell_1436.
  L-Asparagine => L-Aspartate. L-Asparagine + H2O <=> L-Aspartate + Ammonia (R00485, EC 3.5.1.1). Catalysed by L-asparaginase: Bcell_1843.
  L-Aspartate => Fumarate. L-Aspartate <=> Fumarate + Ammonia (R00490, EC 4.3.1.1). Catalysed by aspartate ammonia-lyase: Bcell_3093.
  L-Aspartate <=> D-Aspartate (R00491, EC 5.1.1.13). Catalysed by aspartate racemase: Bcell_2817.
  L-Aspartate <=> L-Asparagine. ATP + L-Aspartate + L-Glutamine + H2O <=> AMP + Diphosphate + L-Asparagine + L-Glutamate (R00578, EC 6.3.5.4). Catalysed by asparagine synthase (glutamine-hydrolysing): Bcell_3593, Bcell_3047, Bcell_1771.
  L-Aspartate => N6-(1,2-Dicarboxyethyl)-AMP. GTP + IMP + L-Aspartate <=> GDP + Orthophosphate + N6-(1,2-Dicarboxyethyl)-AMP (R01135, EC 6.3.4.4). Catalysed by adenylosuccinate synthase: Bcell_4308.
  N6-(1,2-Dicarboxyethyl)-AMP => Fumarate. N6-(1,2-Dicarboxyethyl)-AMP <=> Fumarate + AMP (R01083, EC 4.3.2.2). Catalysed by adenylosuccinate lyase: Bcell_0415.
  L-Aspartate => N-Carbamoyl-L-aspartate. Carbamoyl phosphate + L-Aspartate <=> Orthophosphate + N-Carbamoyl-L-aspartate (R01397, EC 2.1.3.2). Catalysed by aspartate carbamoyltransferase catalytic subunit: Bcell_2570.
  L-Aspartate => N-(L-Arginino)succinate. ATP + L-Citrulline + L-Aspartate <=> AMP + Diphosphate + N-(L-Arginino)succinate (R01954, EC 6.3.4.5). Catalysed by argininosuccinate synthase: Bcell_4198.
  N-(L-Arginino)succinate => Fumarate. N-(L-Arginino)succinate <=> Fumarate + L-Arginine (R01086, EC 4.3.2.1). Catalysed by argininosuccinate lyase: Bcell_4197.

The pathway described above: Alanine, aspartate and glutamate metabolism - Evansella cellulosilytica
KEGG pathway bco00250
Class: Metabolism > Amino acid metabolism
